Non-phosphorylated Entner-Doudoroff pathway in Formosa sediminum PS13

Genome GCF_007197735.1 (Bacteroidota); 2 of 11 orthologous groups present.

- GntF, Gluconate kinase (COG1070; EC 2.7.1.12): FNB79_RS04330 (WP_143380138.1, 494 aa), FNB79_RS16330 (WP_143382376.1, 437 aa)
  D-gluconate + ATP = 6-phospho-D-gluconate + ADP + H(+)
- Gad, Gluconate dehydratase (COG4948; EC 4.2.1.39): FNB79_RS05990 (WP_143380446.1, 336 aa), FNB79_RS12410 (WP_143382628.1, 345 aa)
  D-gluconate = 2-dehydro-3-deoxy-D-gluconate + H2O
Not found in this genome: Gdh (COG1063), Gld (COG2303), Gnl (COG3386), GntK (COG3265), CutA (COG1529), CutB (COG1319), CutC (COG2080), GckA (COG2379), GarK (COG1929)
